Inositol phosphate metabolism - Leucobacter coleopterorum
KEGG pathway leb00562
Organism: Leucobacter coleopterorum (Prokaryotes > Bacteria > Actinomycetota > Leucobacter)
Projected from a reference pathway through KEGG orthologs, so not all of it need apply to this organism.
Only part of this genome's gene assignments is listed here.
Class: Metabolism > Carbohydrate metabolism

Reactions
* 1D-myo-Inositol 3-phosphate => myo-Inositol. 1D-myo-Inositol 3-phosphate + H2O <=> myo-Inositol + Orthophosphate (R01187, EC 3.1.3.25). Catalysed by myo-inositol-1(or 4)-monophosphatase: G7066_10155.
* Inositol 1-phosphate => myo-Inositol. Inositol 1-phosphate + H2O <=> myo-Inositol + Orthophosphate (R01185, EC 3.1.3.25). Catalysed by myo-inositol-1(or 4)-monophosphatase: G7066_10155.
* myo-Inositol <=> 2,4,6/3,5-Pentahydroxycyclohexanone. myo-Inositol + NAD+ <=> 2,4,6/3,5-Pentahydroxycyclohexanone + NADH + H+ (R01183, EC 1.1.1.18). Catalysed by myo-inositol 2-dehydrogenase / D-chiro-inositol 1-dehydrogenase: iolG (G7066_00750).
* 3D-3,5/4-Trihydroxycyclohexane-1,2-dione => 5-Deoxy-D-glucuronate. 3D-3,5/4-Trihydroxycyclohexane-1,2-dione + H2O <=> 5-Deoxy-D-glucuronate (R08603, EC 3.7.1.22). Catalysed by 3D-(3,5/4)-trihydroxycyclohexane-1,2-dione acylhydrolase (decyclizing): iolD (G7066_00570).
* 5-Deoxy-D-glucuronate <=> 2-Deoxy-5-keto-D-gluconic acid (R08503, EC 5.3.1.30). Catalysed by 5-deoxy-glucuronate isomerase: iolB (G7066_00565).
* 2-Deoxy-5-keto-D-gluconic acid => 2-Deoxy-5-keto-D-gluconic acid 6-phosphate. 2-Deoxy-5-keto-D-gluconic acid + ATP <=> 2-Deoxy-5-keto-D-gluconic acid 6-phosphate + ADP (R05661, EC 2.7.1.92). Catalysed by 5-dehydro-2-deoxygluconokinase: iolC (G7066_00550).
* 3-Oxopropanoate => Acetyl-CoA. 3-Oxopropanoate + CoA + NAD+ <=> Acetyl-CoA + CO2 + NADH + H+ (R00705, EC 1.2.1.18, 1.2.1.27). Catalysed by malonate-semialdehyde dehydrogenase (acetylating) / methylmalonate-semialdehyde dehydrogenase: G7066_00560.
* 3-Oxopropanoate => Acetyl-CoA. 3-Oxopropanoate + CoA + NADP+ <=> Acetyl-CoA + CO2 + NADPH + H+ (R00706, EC 1.2.1.18). Catalysed by malonate-semialdehyde dehydrogenase (acetylating) / methylmalonate-semialdehyde dehydrogenase: G7066_00560.
* myo-Inositol 4-phosphate => myo-Inositol. myo-Inositol 4-phosphate + H2O <=> myo-Inositol + Orthophosphate (R01186, EC 3.1.3.25). Catalysed by myo-inositol-1(or 4)-monophosphatase: G7066_10155.
* 1D-chiro-Inositol <=> 1-Keto-D-chiro-inositol. 1D-chiro-Inositol + NAD+ <=> 1-Keto-D-chiro-inositol + NADH + H+ (R09951, EC 1.1.1.369). Catalysed by myo-inositol 2-dehydrogenase / D-chiro-inositol 1-dehydrogenase: iolG.
